Organism: Tanticharoenia sakaeratensis NBRC 103193. Proteins placed by automatic annotation (unreviewed entries).

Sub-pathway: L-leucine from 3-methyl-2-oxobutanoate
Step 1 of 4: 2-isopropylmalate synthase (EC 2.3.3.13). Genes: leuA (Tasa_017_056, A0A0D6MLI2)
  3-methyl-2-oxobutanoate + acetyl-CoA + H2O = (2S)-2-isopropylmalate + CoA + H(+) [RHEA:21524]
Step 2 of 4: 3-isopropylmalate dehydratase (EC 4.2.1.33). Genes: leuC (Tasa_016_019, A0A0D6MKA0), leuD (Tasa_016_018, A0A0D6MLC0)
  (2R,3S)-3-isopropylmalate = (2S)-2-isopropylmalate [RHEA:32287]
Step 3 of 4: 3-isopropylmalate dehydrogenase (EC 1.1.1.85). Genes: leuB (Tasa_016_017, A0A0D6MKD3)
  (2R,3S)-3-isopropylmalate + NAD(+) = 4-methyl-2-oxopentanoate + CO2 + NADH [RHEA:32271]
Step 4 of 4: branched-chain-amino-acid transaminase (EC 2.6.1.42). Genes: Tasa_048_042 (A0A0D6MP06)
  L-leucine + 2-oxoglutarate = 4-methyl-2-oxopentanoate + L-glutamate [RHEA:18321]
  L-isoleucine + 2-oxoglutarate = (S)-3-methyl-2-oxopentanoate + L-glutamate [RHEA:24801]
  L-valine + 2-oxoglutarate = 3-methyl-2-oxobutanoate + L-glutamate [RHEA:24813]

Pathway: L-leucine biosynthesis (amino-acid biosynthesis) in Tanticharoenia sakaeratensis NBRC 103193.
